# Glycerophospholipid metabolism - Gossypium raimondii
KEGG pathway gra00564
Organism: Gossypium raimondii (Eukaryotes > Plants > Eudicots > Mallow family)
Genes are placed on KEGG's reference pathway by orthology. The organism may not use every step.
Class: Metabolism > Lipid metabolism

Phosphatidylethanolamine (PE) biosynthesis, ethanolamine => PE (module M00092, complete in this genome)
Step 1: Ethanolamine => Ethanolamine phosphate. ATP + Ethanolamine <=> ADP + Ethanolamine phosphate (R01468, EC 2.7.1.82). Catalysed by ethanolamine kinase: 105774615, 105777723, 105792867; choline/ethanolamine kinase: 105770435, 105770444, 105774025, 105776780.
Step 2: Ethanolamine phosphate => CDP-ethanolamine. CTP + Ethanolamine phosphate <=> Diphosphate + CDP-ethanolamine (R02038, EC 2.7.7.14). Catalysed by ethanolamine-phosphate cytidylyltransferase: 105783216, 105790898, 105796061.
Step 3: CDP-ethanolamine => Phosphatidylethanolamine. CDP-ethanolamine + 1,2-Diacyl-sn-glycerol <=> CMP + Phosphatidylethanolamine (R02057, EC 2.7.8.1). Catalysed by ethanolaminephosphotransferase: 105771402, 105779514, 105784082.

Phosphatidylcholine (PC) biosynthesis, choline => PC (module M00090, partly present)
Step 1: Choline => Choline phosphate. ATP + Choline <=> ADP + Choline phosphate (R01021, EC 2.7.1.32). Catalysed by choline/ethanolamine kinase: 105770435, 105770444, 105774025, 105776780.
Step 2: Choline phosphate => CDP-choline. CTP + Choline phosphate <=> Diphosphate + CDP-choline (R01890, EC 2.7.7.15). Catalysed by choline-phosphate cytidylyltransferase: 105802146, 105803488.
Step 3: CDP-choline => Phosphatidylcholine. Reaction R01321. No gene is listed for this step.

Phosphatidylethanolamine (PE) biosynthesis, PA => PS => PE (module M00093, partly present)
Step 1: Phosphatidate => CDP-diacylglycerol. CTP + Phosphatidate <=> Diphosphate + CDP-diacylglycerol (R01799, EC 2.7.7.41). Catalysed by phosphatidate cytidylyltransferase: 105768698, 105773219, 105776070, 105781236, 105790240, 105797674.
Step 2: CDP-diacylglycerol => Phosphatidylserine. Reaction R01800. No gene is listed for this step.
Step 3: Phosphatidylserine => Phosphatidylethanolamine. Phosphatidylserine <=> Phosphatidylethanolamine + CO2 (R02055, EC 4.1.1.65). Catalysed by phosphatidylserine decarboxylase: 105762709, 105789264.

Further reactions
* Phosphatidyl-N-methylethanolamine => Phosphatidyl-N-dimethylethanolamine. S-Adenosyl-L-methionine + Phosphatidyl-N-methylethanolamine <=> S-Adenosyl-L-homocysteine + Phosphatidyl-N-dimethylethanolamine (R03424, EC 2.1.1.71). Catalysed by phosphatidyl-N-methylethanolamine N-methyltransferase: 105774093.
* Phosphatidyl-N-dimethylethanolamine => Phosphatidylcholine. S-Adenosyl-L-methionine + Phosphatidyl-N-dimethylethanolamine <=> S-Adenosyl-L-homocysteine + Phosphatidylcholine (R01320, EC 2.1.1.71). Catalysed by phosphatidyl-N-methylethanolamine N-methyltransferase: 105774093.
* Phosphatidylcholine => Phosphatidate. Phosphatidylcholine + H2O <=> Phosphatidate + Choline (R01310, EC 3.1.4.4). Catalysed by phospholipase D1/2: 105761084, 105762843, 105763204, 105763813, 105767382, 105768988, 105770010, 105772455, 105775224, 105776191, 105777144, 105784021, 105787428, 105788001, 105792161, 105796852, 105802630, 105802636; phospholipase D3/4: 105772758, 105774582.
* Phosphatidate => 1,2-Diacyl-sn-glycerol. Phosphatidate + H2O <=> 1,2-Diacyl-sn-glycerol + Orthophosphate (R02239, EC 3.1.3.4). Catalysed by phosphatidate phosphatase LPIN: 105767423, 105768188, 105769559, 105772709, 105797330, 105799885; diacylglycerol diphosphate phosphatase / phosphatidate phosphatase: 105766044, 105766048, 105788840, 105801739.
* 1,2-Diacyl-sn-glycerol => Phosphatidate. ATP + 1,2-Diacyl-sn-glycerol <=> ADP + Phosphatidate (R02240, EC 2.7.1.107). Catalysed by diacylglycerol kinase (ATP): 105764183, 105764697, 105771261, 105779710, 105782726, 105783246, 105788231, 105792820.
* Phosphatidylcholine => Choline phosphate + 1,2-Diacyl-sn-glycerol. Phosphatidylcholine + H2O <=> 1,2-Diacyl-sn-glycerol + Choline phosphate (R01312, EC 3.1.4.3). Catalysed by phospholipase C: 105783855, 105786147, 105789677, 105793846, 105802109, 105804333.
* Phosphatidylcholine => 1-Acyl-sn-glycero-3-phosphocholine. Phosphatidylcholine + H2O <=> 1-Acyl-sn-glycero-3-phosphocholine + Fatty acid (R01315, EC 3.1.1.4). Catalysed by secretory phospholipase A2: 105768880; TAG lipase / steryl ester hydrolase / phospholipase A2 / LPA acyltransferase: 105782929.
* 1-Acyl-sn-glycero-3-phosphocholine => Phosphatidylcholine. Acyl-CoA + 1-Acyl-sn-glycero-3-phosphocholine <=> CoA + Phosphatidylcholine (R01318, EC 2.3.1.23). Catalysed by lysophosphatidylcholine acyltransferase / lyso-PAF acetyltransferase: 105763811, 105770071, 105772863, 105802629; lysophospholipid acyltransferase: 105772187, 105793922.
* Phosphatidylcholine => 2-Acyl-sn-glycero-3-phosphocholine. Phosphatidylcholine + H2O <=> 2-Acyl-sn-glycero-3-phosphocholine + Fatty acid (R01316, EC 3.1.1.32). Catalysed by phospholipase A1: 105762133, 105762418, 105793544; phospholipase A1: 105773198, 105776196, 105792732.
* sn-Glycero-3-phosphocholine => sn-Glycerol 3-phosphate + Choline. sn-Glycero-3-phosphocholine + H2O <=> Choline + sn-Glycerol 3-phosphate (R01030, EC 3.1.4.46). Catalysed by glycerophosphoryl diester phosphodiesterase: 105788126; glycerophosphodiester phosphodiesterase: 105769937, 105777253, 105794798.
* sn-Glycerol 3-phosphate <=> Glycerone phosphate. sn-Glycerol 3-phosphate + NAD+ <=> Glycerone phosphate + NADH + H+ (R00842, EC 1.1.1.8). Catalysed by glycerol-3-phosphate dehydrogenase (NAD+): 105773623, 105779602, 105780206, 105798386, 105799477.
* 1-Acyl-sn-glycerol 3-phosphate => Phosphatidate. Phosphatidate + CoA <=> 1-Acyl-sn-glycerol 3-phosphate + Acyl-CoA (R02241, EC 2.3.1.51). Catalysed by 1-acyl-sn-glycerol-3-phosphate acyltransferase: 105767652, 105774790; lysocardiolipin and lysophospholipid acyltransferase: 105774408, 105783701; lysophospholipid acyltransferase: 105772187, 105793922; lysophosphatidic acid acyltransferase / lysophosphatidylinositol acyltransferase: 105786237, 105790116, 105799512; TAG lipase / steryl ester hydrolase / phospholipase A2 / LPA acyltransferase: 105782929.
* sn-Glycerol 3-phosphate <=> Glycerone phosphate. sn-Glycerol 3-phosphate + FAD <=> Glycerone phosphate + FADH2 (R00848, EC 1.1.5.3). Catalysed by glycerol-3-phosphate dehydrogenase: 105773775, 105780805.
* sn-Glycerol 3-phosphate => 1-Acyl-sn-glycerol 3-phosphate. sn-Glycerol 3-phosphate + Acyl-CoA <=> 1-Acyl-sn-glycerol 3-phosphate + CoA (R00851, EC 2.3.1.15). Catalysed by glycerol-3-phosphate O-acyltransferase: 105789383, 105791893, 105802010; glycerol-3-phosphate O-acyltransferase 3/4: 105780570, 105795445; glycerol-3-phosphate acyltransferase: 105763621, 105774599, 105778238, 105779963, 105780479, 105786890, 105791470, 105792461, 105799932, 105802704.
* CDP-glycerol => sn-Glycerol 3-phosphate. CDP-glycerol + H2O <=> CMP + sn-Glycerol 3-phosphate (R00855, EC 3.6.1.16). Catalysed by manganese-dependent ADP-ribose/CDP-alcohol diphosphatase: 105764744, 105788525.
* Acyl-CoA + sn-Glycerol 3-phosphate => 2-Acyl-sn-glycerol 3-phosphate. sn-Glycerol 3-phosphate + Acyl-CoA <=> 2-Acyl-sn-glycerol 3-phosphate + CoA (R06872, EC 2.3.1.198). Catalysed by glycerol-3-phosphate acyltransferase: 105763621, 105774599, 105778238, 105779963, 105780479, 105786890, 105791470, 105792461, 105799932, 105802704.
* Phosphatidylserine => 2-Acyl-sn-glycero-3-phosphoserine. Phosphatidylserine + H2O <=> 2-Acyl-sn-glycero-3-phosphoserine + Fatty acid (R04034, EC 3.1.1.32). Catalysed by phospholipase A1: 105762133, 105762418, 105793544; phospholipase A1: 105773198, 105776196, 105792732.
* 2-Acyl-sn-glycero-3-phosphocholine => sn-Glycero-3-phosphocholine. 2-Acyl-sn-glycero-3-phosphocholine + H2O <=> sn-Glycero-3-phosphocholine + Fatty acid (R02747, EC 3.1.1.5). Catalysed by lysophospholipase II: 105769798, 105771105, 105774335, 105774598, 105778577, 105783711.
* Phosphatidylethanolamine => Phosphatidate. Phosphatidylethanolamine + H2O <=> Ethanolamine + Phosphatidate (R02051, EC 3.1.4.4). Catalysed by phospholipase D1/2: 105761084, 105762843, 105763204, 105763813, 105767382, 105768988, 105770010, 105772455, 105775224, 105776191, 105777144, 105784021, 105787428, 105788001, 105792161, 105796852, 105802630, 105802636; phospholipase D3/4: 105772758, 105774582.
* Phosphatidylethanolamine => Ethanolamine phosphate + 1,2-Diacyl-sn-glycerol. Phosphatidylethanolamine + H2O <=> 1,2-Diacyl-sn-glycerol + Ethanolamine phosphate (R02052, EC 3.1.4.3). Catalysed by phospholipase C: 105783855, 105786147, 105789677, 105793846, 105802109, 105804333.
* Ethanolamine phosphate => N-Methylethanolamine phosphate. S-Adenosyl-L-methionine + Ethanolamine phosphate <=> S-Adenosyl-L-homocysteine + N-Methylethanolamine phosphate (R02037, EC 2.1.1.103). Catalysed by phosphoethanolamine N-methyltransferase: 105765669, 105794081.
* N-Methylethanolamine phosphate => Phosphodimethylethanolamine. S-Adenosyl-L-methionine + N-Methylethanolamine phosphate <=> S-Adenosyl-L-homocysteine + Phosphodimethylethanolamine (R06868, EC 2.1.1.103). Catalysed by phosphoethanolamine N-methyltransferase: 105765669, 105794081.
* Phosphodimethylethanolamine => Choline phosphate. S-Adenosyl-L-methionine + Phosphodimethylethanolamine <=> S-Adenosyl-L-homocysteine + Choline phosphate (R06869, EC 2.1.1.103). Catalysed by phosphoethanolamine N-methyltransferase: 105765669, 105794081.
* Phosphatidylethanolamine => 1-Acyl-sn-glycero-3-phosphoethanolamine. Phosphatidylethanolamine + H2O <=> 1-Acyl-sn-glycero-3-phosphoethanolamine + Fatty acid (R02053, EC 3.1.1.4). Catalysed by secretory phospholipase A2: 105768880; TAG lipase / steryl ester hydrolase / phospholipase A2 / LPA acyltransferase: 105782929.
* sn-Glycero-3-phosphoethanolamine => Ethanolamine + sn-Glycerol 3-phosphate. sn-Glycero-3-phosphoethanolamine + H2O <=> Ethanolamine + sn-Glycerol 3-phosphate (R01470, EC 3.1.4.46). Catalysed by glycerophosphoryl diester phosphodiesterase: 105788126; glycerophosphodiester phosphodiesterase: 105769937, 105777253, 105794798.
* 1-Acyl-sn-glycero-3-phosphoethanolamine => Phosphatidylethanolamine. Phosphatidylethanolamine + CoA <=> 1-Acyl-sn-glycero-3-phosphoethanolamine + Acyl-CoA (R04480, EC 2.3.1.23). Catalysed by lysophospholipid acyltransferase: 105772187, 105793922.
* Phosphatidylethanolamine => 2-Acyl-sn-glycero-3-phosphoethanolamine. Phosphatidylethanolamine + H2O <=> 2-Acyl-sn-glycero-3-phosphoethanolamine + Fatty acid (R02054, EC 3.1.1.32). Catalysed by phospholipase A1: 105762133, 105762418, 105793544; phospholipase A1: 105773198, 105776196, 105792732.
* 2-Acyl-sn-glycero-3-phosphoethanolamine => sn-Glycero-3-phosphoethanolamine. 2-Acyl-sn-glycero-3-phosphoethanolamine + H2O <=> Fatty acid + sn-Glycero-3-phosphoethanolamine (R03417, EC 3.1.1.5). Catalysed by lysophospholipase II: 105769798, 105771105, 105774335, 105774598, 105778577, 105783711.
* Phosphatidylethanolamine => Phosphatidylserine. Phosphatidylethanolamine + L-Serine <=> Phosphatidylserine + Ethanolamine (R07376, EC 2.7.8.29). Catalysed by phosphatidylserine synthase 2: 105764255, 105798059.
* CDP-diacylglycerol => Phosphatidylglycerophosphate. CDP-diacylglycerol + sn-Glycerol 3-phosphate <=> CMP + Phosphatidylglycerophosphate (R01801, EC 2.7.8.5). Catalysed by CDP-diacylglycerol---glycerol-3-phosphate 3-phosphatidyltransferase: 105780470, 105783255.
* Phosphatidylglycerophosphate => Phosphatidylglycerol. Phosphatidylglycerophosphate + H2O <=> Phosphatidylglycerol + Orthophosphate (R02029, EC 3.1.3.27). Catalysed by phosphatidylglycerophosphatase: 105780297.
* Phosphatidylglycerol => 1,2-Diacyl-sn-glycerol + 1,2-Diacyl-sn-glycerol. Phosphatidylglycerol + H2O <=> 1,2-Diacyl-sn-glycerol + sn-Glycerol 3-phosphate (R02027, EC 3.1.4.3). Catalysed by phospholipase C: 105783855, 105786147, 105789677, 105793846, 105802109, 105804333.
* CDP-diacylglycerol + Phosphatidylglycerol => Cardiolipin. Phosphatidylglycerol + CDP-diacylglycerol <=> Cardiolipin + CMP (R02030, EC 2.7.8.41). Catalysed by cardiolipin synthase (CMP-forming): 105773963.
* Monolysocardiolipin => Cardiolipin. Acyl-CoA + Monolysocardiolipin <=> CoA + Cardiolipin (R09037, EC 2.3.1.-). Catalysed by monolysocardiolipin acyltransferase: 105783566, 105789938, 105793863; lysocardiolipin and lysophospholipid acyltransferase: 105774408, 105783701.
* CDP-diacylglycerol => 1-Phosphatidyl-D-myo-inositol. CDP-diacylglycerol + myo-Inositol <=> CMP + 1-Phosphatidyl-D-myo-inositol (R01802, EC 2.7.8.11). Catalysed by CDP-diacylglycerol--inositol 3-phosphatidyltransferase: 105785923.
* 1-Acylglycerophosphoinositol => 1-Phosphatidyl-D-myo-inositol. Acyl-CoA + 1-Acylglycerophosphoinositol <=> CoA + 1-Phosphatidyl-D-myo-inositol (R09034, EC 2.3.1.-). Catalysed by lysocardiolipin and lysophospholipid acyltransferase: 105774408, 105783701; lysophospholipid acyltransferase: 105772187, 105793922; lysophosphatidic acid acyltransferase / lysophosphatidylinositol acyltransferase: 105786237, 105790116, 105799512.
* 1-Acyl-sn-glycero-3-phosphoserine => Phosphatidylserine. Acyl-CoA + 1-Acyl-sn-glycero-3-phosphoserine <=> CoA + Phosphatidylserine (R09035, EC 2.3.1.-). Catalysed by lysophospholipid acyltransferase: 105772187, 105793922.
* 1-Acyl-sn-glycero-3-phosphoglycerol => Phosphatidylglycerol. Acyl-CoA + 1-Acyl-sn-glycero-3-phosphoglycerol <=> CoA + Phosphatidylglycerol (R09036, EC 2.3.1.-). Catalysed by lysophosphatidylcholine acyltransferase / lyso-PAF acetyltransferase: 105763811, 105770071, 105772863, 105802629; lysocardiolipin and lysophospholipid acyltransferase: 105774408, 105783701; lysophospholipid acyltransferase: 105772187, 105793922.
* L-Serine => Ethanolamine. L-Serine <=> Ethanolamine + CO2 (R12757, EC 4.1.1.-). Catalysed by serine decarboxylase: 105769807, 105786252.

Compounds on the reference map, across all species
Acyl-CoA; L-Serine; Acetaldehyde; sn-Glycerol 3-phosphate; Glycerone phosphate; Choline; Phosphatidylcholine; Ethanolamine; CDP-diacylglycerol; CDP-choline; Phosphatidylglycerol; Ethanolamine phosphate; Phosphatidylethanolamine; Phosphatidate; CDP-glycerol; CDP-ethanolamine; Choline phosphate; sn-Glycerol 1-phosphate; 1,2-Diacyl-sn-glycerol; sn-Glycero-3-phosphocholine; 1-Acyl-sn-glycerol 3-phosphate; 1-Phosphatidyl-D-myo-inositol; N-Methylethanolamine phosphate; sn-Glycero-3-phosphoethanolamine; Phosphatidyl-N-methylethanolamine; Acetylcholine; Phosphatidylserine; Acylglycerone phosphate; 1-Acylglycerophosphoinositol; L-Serine-phosphoethanolamine; Phosphatidylglycerophosphate; 2-Acyl-sn-glycerol 3-phosphate; 1-Acyl-sn-glycero-3-phosphocholine; 2-Acyl-sn-glycero-3-phosphocholine; Phosphatidyl-N-dimethylethanolamine; 1-Acyl-sn-glycero-3-phosphoethanolamine; 3-(O-Geranylgeranyl)-sn-glycerol 1-phosphate; 2,3-Bis-(O-geranylgeranyl)-sn-glycerol 1-phosphate; 2-Acyl-sn-glycero-3-phosphoethanolamine; 2-Acyl-sn-glycero-3-phosphoserine; Aminoacyl-phosphatidylglycerol; Cardiolipin; Triethanolamine; Diethanolamine; Phosphodimethylethanolamine; CDP-2,3-bis-(O-geranylgeranyl)-sn-glycerol; 1-Acyl-sn-glycero-3-phosphoserine; 1-Acyl-sn-glycero-3-phosphoglycerol; Monolysocardiolipin; Diacylglycerylhomoserine; Diacylglyceryl-N,N,N-trimethylhomoserine; 2,3-Bis-(O-geranylgeranyl)-sn-glycero-1-phospho-L-serine; 2,3-Bis-(O-phytanyl)-sn-glycerol 1-phosphate; Heptaprenylglyceryl phosphate; Heptaprenylglycerol; Diacetylheptaprenylglycerol

Modules complete in this genome
* Phosphatidylethanolamine (PE) biosynthesis, ethanolamine => PE (M00092)

Related pathways
* Glycolysis / Gluconeogenesis; Glycine, serine and threonine metabolism; Glycerolipid metabolism; Inositol phosphate metabolism; Glycosylphosphatidylinositol (GPI)-anchor biosynthesis; Ether lipid metabolism; Pyruvate metabolism
